A KEGG organism pathway
Organism: Ureaplasma urealyticum (Prokaryotes > Bacteria > Mycoplasmatota > Ureaplasma)
Derived from the reference map by orthology, which does not show that the pathway is active here.

[Reaction sequence 1 (genes listed for only part of it)]
1) GMP => Guanosine. GMP + H2O <=> Guanosine + Orthophosphate (R01227, EC 3.1.3.5). Catalysed by 2',3'-cyclic-nucleotide 2'-phosphodiesterase / 3'-nucleotidase / 5'-nucleotidase: UUR10_0061.
2) Guanosine <=> Guanine. Guanosine + Orthophosphate <=> Guanine + alpha-D-Ribose 1-phosphate (R02147, EC 2.4.2.1). Catalysed by purine-nucleoside phosphorylase: deoD (UUR10_0279).
3) Guanine => Xanthine. Reaction R01676. No gene is listed for this step.
4) Xanthine => Urate. Reaction R02103 or R02107. No gene is listed for this step.

[Further reactions]
- IMP => Inosine. IMP + H2O <=> Inosine + Orthophosphate (R01126, EC 3.1.3.5). Catalysed by 2',3'-cyclic-nucleotide 2'-phosphodiesterase / 3'-nucleotidase / 5'-nucleotidase: UUR10_0061.
- AMP => Adenosine. AMP + H2O <=> Adenosine + Orthophosphate (R00183, EC 3.1.3.5). Catalysed by 2',3'-cyclic-nucleotide 2'-phosphodiesterase / 3'-nucleotidase / 5'-nucleotidase: UUR10_0061.
- Inosine <=> Hypoxanthine. Inosine + Orthophosphate <=> Hypoxanthine + alpha-D-Ribose 1-phosphate (R01863, EC 2.4.2.1). Catalysed by purine-nucleoside phosphorylase: deoD.
- AMP <=> ADP. ATP + AMP <=> 2 ADP (R00127, EC 2.7.4.3). Catalysed by adenylate kinase: UUR10_0246.
- GMP <=> GDP. ATP + GMP <=> ADP + GDP (R00332, EC 2.7.4.8). Catalysed by guanylate kinase: gmk (UUR10_0207).
- D-Ribose 5-phosphate => 5-Phospho-alpha-D-ribose 1-diphosphate. ATP + D-Ribose 5-phosphate <=> AMP + 5-Phospho-alpha-D-ribose 1-diphosphate (R01049, EC 2.7.6.1). Catalysed by ribose-phosphate pyrophosphokinase: prs (UUR10_0183).
- 1-(5'-Phosphoribosyl)-5-amino-4-imidazolecarboxamide <=> 5-Amino-4-imidazolecarboxyamide. 1-(5'-Phosphoribosyl)-5-amino-4-imidazolecarboxamide + Diphosphate <=> 5-Amino-4-imidazolecarboxyamide + 5-Phospho-alpha-D-ribose 1-diphosphate (R04378, EC 2.4.2.7). Catalysed by adenine phosphoribosyltransferase: apt_1 (UUR10_0545), apt_2 (UUR10_0558).
- Hypoxanthine => IMP. IMP + Diphosphate <=> Hypoxanthine + 5-Phospho-alpha-D-ribose 1-diphosphate (R01132, EC 2.4.2.8). Catalysed by hypoxanthine phosphoribosyltransferase: hpt (UUR10_0112).
- Adenine <=> Deoxyadenosine. Deoxyadenosine + Orthophosphate <=> Adenine + 2-Deoxy-D-ribose 1-phosphate (R02557, EC 2.4.2.1). Catalysed by purine-nucleoside phosphorylase: deoD.
- dAMP <=> dADP. ATP + dAMP <=> ADP + dADP (R01547, EC 2.7.4.3). Catalysed by adenylate kinase: UUR10_0246.
- dAMP <=> Deoxyadenosine. dAMP + H2O <=> Deoxyadenosine + Orthophosphate (R02088, EC 3.1.3.5). Catalysed by 2',3'-cyclic-nucleotide 2'-phosphodiesterase / 3'-nucleotidase / 5'-nucleotidase: UUR10_0061.
- Deoxyinosine <=> Hypoxanthine. Deoxyinosine + Orthophosphate <=> Hypoxanthine + 2-Deoxy-D-ribose 1-phosphate (R02748, EC 2.4.2.1). Catalysed by purine-nucleoside phosphorylase: deoD.
- AMP <=> Adenine. AMP + Diphosphate <=> Adenine + 5-Phospho-alpha-D-ribose 1-diphosphate (R00190, EC 2.4.2.7). Catalysed by adenine phosphoribosyltransferase: apt_1, apt_2.
- Adenosine <=> Adenine. Adenosine + Orthophosphate <=> Adenine + alpha-D-Ribose 1-phosphate (R01561, EC 2.4.2.1). Catalysed by purine-nucleoside phosphorylase: deoD.
- Xanthine => Xanthosine 5'-phosphate. Xanthosine 5'-phosphate + Diphosphate <=> Xanthine + 5-Phospho-alpha-D-ribose 1-diphosphate (R02142, EC 2.4.2.8). Catalysed by hypoxanthine phosphoribosyltransferase: hpt.
- Xanthosine 5'-phosphate => Xanthosine. Xanthosine 5'-phosphate + H2O <=> Xanthosine + Orthophosphate (R02719, EC 3.1.3.5). Catalysed by 2',3'-cyclic-nucleotide 2'-phosphodiesterase / 3'-nucleotidase / 5'-nucleotidase: UUR10_0061.
- Xanthosine <=> Xanthine. Xanthosine + Orthophosphate <=> Xanthine + alpha-D-Ribose 1-phosphate (R02297, EC 2.4.2.1). Catalysed by purine-nucleoside phosphorylase: deoD.
- Urea => HCO3- + Ammonia. Urea + 2 H2O <=> HCO3- + 2 Ammonia (R13420, EC 3.5.1.5). Catalysed by urease subunit alpha: ureC (UUR10_0477); urease subunit beta: ureB (UUR10_0478); urease subunit gamma: ureA (UUR10_0479).
- Guanine => GMP. GMP + Diphosphate <=> Guanine + 5-Phospho-alpha-D-ribose 1-diphosphate (R01229, EC 2.4.2.8). Catalysed by hypoxanthine phosphoribosyltransferase: hpt.
- dGMP <=> Deoxyguanosine. dGMP + H2O <=> Deoxyguanosine + Orthophosphate (R01968, EC 3.1.3.5). Catalysed by 2',3'-cyclic-nucleotide 2'-phosphodiesterase / 3'-nucleotidase / 5'-nucleotidase: UUR10_0061.
- dGMP <=> dGDP. ATP + dGMP <=> ADP + dGDP (R02090, EC 2.7.4.8). Catalysed by guanylate kinase: gmk.
- dZMP => dZDP. dZMP + ATP <=> dZDP + ADP (R12852, EC 2.7.4.8). Catalysed by guanylate kinase: gmk.
- Deoxyguanosine <=> Guanine. Deoxyguanosine + Orthophosphate <=> Guanine + 2-Deoxy-D-ribose 1-phosphate (R01969, EC 2.4.2.1). Catalysed by purine-nucleoside phosphorylase: deoD.
- GTP => Guanosine 3'-diphosphate 5'-triphosphate. ATP + GTP <=> AMP + Guanosine 3'-diphosphate 5'-triphosphate (R00429, EC 2.7.6.5). Catalysed by GTP diphosphokinase / guanosine-3',5'-bis(diphosphate) 3'-diphosphatase: UUR10_0281.
- Guanosine 3',5'-bis(diphosphate) <=> GDP. Guanosine 3',5'-bis(diphosphate) + H2O <=> GDP + Diphosphate (R00336, EC 3.1.7.2). Catalysed by GTP diphosphokinase / guanosine-3',5'-bis(diphosphate) 3'-diphosphatase: UUR10_0281.
- 2',3'-Cyclic AMP => 3'-AMP. 2',3'-Cyclic AMP + H2O <=> 3'-AMP (R03537, EC 3.1.4.16). Catalysed by 2',3'-cyclic-nucleotide 2'-phosphodiesterase / 3'-nucleotidase / 5'-nucleotidase: UUR10_0061; 2',3'-cyclic-nucleotide 2'-phosphodiesterase: UUR10_0576.
- 3'-AMP => Adenosine. 3'-AMP + H2O <=> Adenosine + Orthophosphate (R01562, EC 3.1.3.6). Catalysed by 2',3'-cyclic-nucleotide 2'-phosphodiesterase / 3'-nucleotidase / 5'-nucleotidase: UUR10_0061.
- 2',3'-Cyclic GMP => Guanosine 3'-phosphate. 2',3'-Cyclic GMP + H2O <=> Guanosine 3'-phosphate (R05135, EC 3.1.4.16). Catalysed by 2',3'-cyclic-nucleotide 2'-phosphodiesterase / 3'-nucleotidase / 5'-nucleotidase: UUR10_0061; 2',3'-cyclic-nucleotide 2'-phosphodiesterase: UUR10_0576.
- Guanosine 3'-phosphate => Guanosine. Guanosine 3'-phosphate + H2O <=> Guanosine + Orthophosphate (R02148, EC 3.1.3.6). Catalysed by 2',3'-cyclic-nucleotide 2'-phosphodiesterase / 3'-nucleotidase / 5'-nucleotidase: UUR10_0061.

[Compounds on the reference map, across all species]
ATP; ADP; CO2; Ammonia; AMP; GDP; Glycine; DNA; GTP; RNA; Glyoxylate; 3'-Phosphoadenylyl sulfate; Adenosine 3',5'-bisphosphate; Sulfate; L-Glutamine; ITP; Urea; IDP; D-Ribose 5-phosphate; 5-Phospho-alpha-D-ribose 1-diphosphate; IMP; dATP; GMP; Adenine; Carbamoyl phosphate; dADP; Oxalate; Adenosine; Adenylyl sulfate; Guanine; Hypoxanthine; dGTP; HCO3-; Inosine; ADP-ribose; Deoxyguanosine; dAMP; dGDP; dGMP; Urate; Xanthine; Guanosine; Allantoate; Deoxyadenosine; 3',5'-Cyclic AMP; (S)-Ureidoglycolate; alpha-D-Ribose 1-phosphate; Xanthosine 5'-phosphate; XTP; Oxalureate; 3',5'-Cyclic GMP; Guanosine 3',5'-bis(diphosphate); P1,P4-Bis(5'-adenosyl)tetraphosphate; P1,P4-Bis(5'-guanosyl) tetraphosphate; dIDP; dITP; 3'-AMP; Oxamate; Xanthosine; (S)-Ureidoglycine; (R)(-)-Allantoin; (S)-Allantoin; 2',3'-Cyclic AMP; N-Formiminoglycine; 5-Phosphoribosylamine; Aminoimidazole ribotide; Adenosine tetraphosphate; Inosine 5'-tetraphosphate; N6-(1,2-Dicarboxyethyl)-AMP; 5'-Phosphoribosylglycinamide; 5-Amino-4-imidazolecarboxyamide; 5'-Phosphoribosyl-N-formylglycinamide; P1,P4-Bis(5'-xanthosyl) tetraphosphate; Guanosine 3'-diphosphate 5'-triphosphate; 2-(Formamido)-N1-(5'-phosphoribosyl)acetamidine; 1-(5'-Phosphoribosyl)-5-amino-4-imidazolecarboxamide; 1-(5'-Phosphoribosyl)-5-formamido-4-imidazolecarboxamide; 1-(5-Phospho-D-ribosyl)-5-amino-4-imidazolecarboxylate; 1-(5'-Phosphoribosyl)-5-amino-4-(N-succinocarboxamide)-imidazole; 5-Aminoimidazole; Deoxyinosine; Urate-3-ribonucleoside; 5-Ureido-4-imidazole carboxylate; 5-Amino-4-imidazole carboxylate; Acetyl adenylate; Guanosine 3'-phosphate; 2',3'-Cyclic GMP; Imidazolone; 2'-Deoxyinosine 5'-phosphate; P1,P3-Bis(5'-adenosyl) triphosphate; 5'-Benzoylphosphoadenosine; 5'-Butyrylphosphoinosine; 5-Hydroxyisourate; 5-Hydroxy-2-oxo-4-ureido-2,5-dihydro-1H-imidazole-5-carboxylate; 5-Carboxyamino-1-(5-phospho-D-ribosyl)imidazole; N6-Succino-2-amino-2'-deoxyadenylate; dZMP; dZDP; dZTP; 8-Hydroxyadenine; 2,8-Dihydroxyadenine

The pathway described above: Purine metabolism - Ureaplasma urealyticum
KEGG pathway uue00230
Class: Metabolism > Nucleotide metabolism

[Modules complete in this genome]
- PRPP biosynthesis, ribose-5P => PRPP (M00005)

[Related pathways]
- Pentose phosphate pathway; Thiamine metabolism; Riboflavin metabolism; Folate biosynthesis
